Tetrahydrofolate interconversion in Liquorilactobacillus uvarum DSM 19971

Class: One-carbon metabolism. Proteins placed by automatic annotation (unreviewed entries).

Member: glycine hydroxymethyltransferase (EC 2.1.2.1). Genes: glyA (FD20_GL000072, A0A0R1Q2Z8)
  (6R)-5,10-methylene-5,6,7,8-tetrahydrofolate + glycine + H2O = (6S)-5,6,7,8-tetrahydrofolate + L-serine [RHEA:15481]
Member: methylenetetrahydrofolate reductase (NADH) (EC 1.5.1.54); methylenetetrahydrofolate reductase [NAD(P)H] (EC 1.5.1.20). Genes: FD20_GL000197 (A0A0R1Q3F4)
  (6S)-5-methyl-5,6,7,8-tetrahydrofolate + NAD(+) = (6R)-5,10-methylene-5,6,7,8-tetrahydrofolate + NADH + H(+) [RHEA:19821]
Member: formate--tetrahydrofolate ligase (EC 6.3.4.3). Genes: fhs (FD20_GL000091, A0A0R1Q356)
  (6S)-5,6,7,8-tetrahydrofolate + formate + ATP = (6R)-10-formyltetrahydrofolate + ADP + phosphate [RHEA:20221]
Member: methylenetetrahydrofolate dehydrogenase (NADP(+)) (EC 1.5.1.5); methenyltetrahydrofolate cyclohydrolase (EC 3.5.4.9). Genes: folD (FD20_GL001713, A0A0R1Q1E3)
  (6R)-5,10-methylene-5,6,7,8-tetrahydrofolate + NADP(+) = (6R)-5,10-methenyltetrahydrofolate + NADPH [RHEA:22812]
  (6R)-5,10-methenyltetrahydrofolate + H2O = (6R)-10-formyltetrahydrofolate + H(+) [RHEA:23700]
